Organism: Arthrobacter agilis. Proteins placed by automatic annotation (unreviewed entries).

Sub-pathway: 7,8-dihydroneopterin triphosphate from GTP
Step 1 of 1: GTP cyclohydrolase I (EC 3.5.4.16). Genes: folE (CVO76_00815, A0A2L0UAU7)
  GTP + H2O = 7,8-dihydroneopterin 3'-triphosphate + formate + H(+) [RHEA:17473]

Pathway: 7,8-dihydroneopterin triphosphate biosynthesis (cofactor biosynthesis) in Arthrobacter agilis.
